# Novobiocin biosynthesis - Brevundimonas albigilva
KEGG pathway balb00401
Organism: Brevundimonas albigilva (Prokaryotes > Bacteria > Alphaproteobacteria > Brevundimonas)
The steps and any description are KEGG's general ones. This genome's genes are matched to them by orthology.
Class: Metabolism > Biosynthesis of other secondary metabolites

## Reactions
* L-Tyrosine <=> 3-(4-Hydroxyphenyl)pyruvate. L-Tyrosine + 2-Oxoglutarate <=> 3-(4-Hydroxyphenyl)pyruvate + L-Glutamate (R00734, EC 2.6.1.1, 2.6.1.9). Catalysed by aspartate aminotransferase: M8231_06505; histidinol-phosphate aminotransferase: hisC (M8231_12875).
